MapMan bin: Protein homeostasis > proteolysis > metallopeptidase activities > M48 families
Species: Avicennia marina
Database: MapMan bin assignment (PLAZA 5.0)
Identifier: 19.4.5.5
Parent bin: Protein homeostasis > proteolysis > metallopeptidase activities
Child terms with annotated genes: Protein homeostasis > proteolysis > metallopeptidase activities > M48 families > zinc metalloprotease (PGM48) (1); Protein homeostasis > proteolysis > metallopeptidase activities > M48 families > zinc metalloprotease (STE24) (2); Protein homeostasis > proteolysis > metallopeptidase activities > M48 families > zinc metalloprotease (OMA1) (1)

Protein homeostasis > proteolysis > metallopeptidase activities > M48 families > zinc metalloprotease (PGM48) (1):
MSTRG.24093

Protein homeostasis > proteolysis > metallopeptidase activities > M48 families > zinc metalloprotease (STE24) (2):
- MSTRG.28227
- MSTRG.4846

Protein homeostasis > proteolysis > metallopeptidase activities > M48 families > zinc metalloprotease (OMA1) (1):
- MSTRG.27147
